Lipoprotein biosynthesis (N-acyl transfer) in Pelistega suis

Class: Protein modification. Proteins placed by automatic annotation (unreviewed entries).

Member: apolipoprotein N-acyltransferase (EC 2.3.1.269). Genes: lnt (HKX39_07315, A0A849PAP3)
  N-terminal S-1,2-diacyl-sn-glyceryl-L-cysteinyl-[lipoprotein] + a glycerophospholipid = N-acyl-S-1,2-diacyl-sn-glyceryl-L-cysteinyl-[lipoprotein] + a 2-acyl-sn-glycero-3-phospholipid + H(+) [RHEA:48228]
